# Styrene degradation - Aeromicrobium senzhongii
KEGG pathway asez00643
Organism: Aeromicrobium senzhongii (Prokaryotes > Bacteria > Actinomycetota > Aeromicrobium)
The steps and any description are KEGG's general ones. This genome's genes are matched to them by orthology.
Class: Metabolism > Xenobiotics biodegradation and metabolism

Reactions
Homogentisate => 4-Maleylacetoacetate. Homogentisate + Oxygen <=> 4-Maleylacetoacetate (R02519, EC 1.13.11.5). Catalysed by homogentisate 1,2-dioxygenase: H9L21_09420.
4-Fumarylacetoacetate => Fumarate + Acetoacetate. Acetoacetate + Fumarate <=> 4-Fumarylacetoacetate + H2O (R01364, EC 3.7.1.2). Catalysed by fumarylacetoacetase: fahA (H9L21_09410).
Acrylamide => Acrylic acid. Acrylic acid + Ammonia <=> Acrylamide + H2O (R05551, EC 3.5.1.4). Catalysed by amidase: H9L21_13990, H9L21_04715, H9L21_05260.
2-Phenylacetamide => Phenylacetic acid. 2-Phenylacetamide + H2O <=> Phenylacetic acid + Ammonia (R02540, EC 3.5.1.4). Catalysed by amidase: H9L21_13990, H9L21_04715, H9L21_05260.
